Radical Probe Control Experiments Evidence a Radical Pathway
Emerging Capabilities
of Nonclassical Noncovalent
Interactions and Asymmetric Catalysis in Stereoselective Glycosylations
and Carbohydrate Functionalizations. Amal Tom Sebastian, et al. Acc Chem Res. 2025 Jun 12;58(13). PMC12224338, F25
